L-kynurenine degradation in Amanita muscaria Koide BX008

Class: Amino-acid degradation. Proteins placed by automatic annotation (unreviewed entries).

Sub-pathway: L-alanine and anthranilate from L-kynurenine
Step 1 of 1: kynureninase (EC 3.7.1.3). Genes: BNA5 (M378DRAFT_184072, A0A0C2XKQ8)
  L-kynurenine + H2O = anthranilate + L-alanine + H(+) [RHEA:16813]
  3-hydroxy-L-kynurenine + H2O = 3-hydroxyanthranilate + L-alanine + H(+) [RHEA:25143]
